One subsystem of EMBL GEMs Nitrosospira multiformis ATCC 25196, a genome-scale metabolic model of Nitrosospira multiformis ATCC 25196: 4 reactions and 2 genes.
The model file names no subsystems; reactions are grouped by the subsystem or pathway that their identifiers have in BiGG, VMH, KEGG or MetaCyc, so a group may be only a fragment of its pathway.

1. Acetyl CoA C acyltransferase  decanoyl CoA, EC 2.3.1.16
   Acetyl-CoA + Decanoyl CoA <=> 3-Oxododecanoyl-CoA + CoA  (cytosol)
   Genes: WP_011379462.1

2. Acetyl CoA C acyltransferase  dodecanoyl CoA
   Acetyl-CoA + Dodecanoyl CoA n C120CoA <=> 3-Oxotetradecanoyl-CoA + CoA  (cytosol)
   Genes: WP_011379462.1

3. Acyl CoA dehydrogenase  decanoyl CoA, EC 1.1.1, 1.3.99.3
   NAD+ + Decanoyl CoA <=> Trans-Dec-2-enoyl-CoA + H+ + NADH  (cytosol)
   Genes: WP_011380315.1

4. Acyl CoA dehydrogenase  dodecanoyl CoA
   NAD+ + Dodecanoyl CoA n C120CoA <=> H+ + NADH + Trans Dodec 2 enoyl CoA  (cytosol)
   Genes: WP_011380315.1

Genes: WP_011379462.1, WP_011380315.1

Subsystem: Lipids